Phosphatidylglycerol biosynthesis in Planifilum fimeticola

Class: Phospholipid metabolism. Proteins placed by automatic annotation (unreviewed entries).

Sub-pathway: phosphatidylglycerol from CDP-diacylglycerol
Step 1 of 2: CDP-diacylglycerol--glycerol-3-phosphate 1-phosphatidyltransferase (EC 2.7.8.5). Genes: CLV97_10481 (A0A2T0LHJ1)
  a CDP-1,2-diacyl-sn-glycerol + sn-glycerol 3-phosphate = a 1,2-diacyl-sn-glycero-3-phospho-(1'-sn-glycero-3'-phosphate) + CMP + H(+) [RHEA:12593]

Not placed at a step:
Other members. Genes: CLV97_10313 (A0A2T0LHV6)
